MapMan bin: Protein biosynthesis > organelle machinery > plastidial ribosome > small ribosomal subunit proteome > component psRPS13 or mtRPS13
Species: Zea mays
Database: MapMan bin assignment (PLAZA 5.0)
Identifier: 17.7.2.2.13
Parent bin: Protein biosynthesis > organelle machinery > plastidial ribosome > small ribosomal subunit proteome

Genes assigned to this bin (2):
- Zm00001eb181640
- LOC100283244 (30S ribosomal protein S13, chloroplastic-like)
